MapMan bin: Protein biosynthesis > organelle machinery > peptide deformylation
Species: Setaria italica
Database: MapMan bin assignment (PLAZA 5.0)
Identifier: 17.7.6
Parent bin: Protein biosynthesis > organelle machinery
Child terms with annotated genes: Protein biosynthesis > organelle machinery > peptide deformylation > formylmethionine deformylase (PDF) (2)

Protein biosynthesis > organelle machinery > peptide deformylation > formylmethionine deformylase (PDF) (2):
Seita.5G195300, Seita.5G239200
